LOC104826254 targets
Tarenaya hassleriana, PlantRegMap

Product: probable WRKY transcription factor 21
Method: promoter motif matches that lie in conserved elements or pass the FunTFBS conservation filter

Targets with a functional binding site (FunTFBS) (41):
LOC104802925, LOC104825134, LOC104812126, LOC104819372, LOC104809977, LOC104814494, LOC104816773, LOC104821760, LOC104817431, LOC104822948, LOC104808614, LOC104813570, LOC104817433, LOC104808611, LOC104817944, LOC104819039, LOC104816837, LOC104817195, LOC104811040, LOC104826065, LOC104810335, LOC104821738, LOC104811226, LOC104824279, LOC104825046,
LOC104825838, LOC104826284, LOC104800667, LOC104804183, LOC104798966, LOC104811223, LOC104813626, LOC104825634, LOC104816275, LOC104813345, LOC104825841, LOC104816725, LOC104826656, LOC104810870, LOC104813697, LOC104799605

Targets with a motif in a conserved element (108):
LOC104804662, LOC104825645, LOC104804690, LOC104810820, LOC104814165, LOC104807660, LOC104812579, LOC104799431, LOC104800644, LOC104801372, LOC104805930, LOC104804149, LOC104825622, LOC104817980, LOC104806542, LOC104826413, LOC104799284, LOC104802435, LOC104815914, LOC104823259, LOC104824598, LOC104805432, LOC104808215, LOC104808499, LOC104803811,
LOC104824248, LOC104806473, LOC104826523, LOC104817671, LOC104818033, LOC104802367, LOC104808059, LOC104803579, LOC104820494, LOC104813009, LOC104826493, LOC104822135, LOC104810740, LOC104802227, LOC104799438, LOC104827059, TRNAP-AGG, LOC104825852, LOC104825974, LOC104803324, LOC104825154, LOC104801756, LOC104801545, LOC104817524, LOC104817174,
LOC104827657, LOC104811444, LOC104809334, LOC104824506, LOC104825623, LOC104822103, LOC104827060, LOC104811909, LOC104817404, LOC104806981, LOC104808066, LOC104818696, LOC104824329, LOC104826859, LOC104809983, LOC104800859, LOC104803948, LOC104805213, LOC104804895, LOC104819168, LOC104800138, LOC104800862, LOC104824621, LOC104816684, LOC104811721,
LOC104814179, LOC104823990, LOC104812762, LOC104798794, LOC104816380, LOC104805180, LOC104803622, LOC104801177, LOC104811273, LOC104815003, LOC104811470, LOC104825633, LOC104813007, LOC104800657, LOC104826330, LOC104811230, LOC104805355, LOC104809725, LOC104803072, LOC104813168, LOC104805445, LOC104822424, LOC104806662, LOC104803552, LOC104800092,
LOC104805572, LOC104800287, LOC104801618, LOC104806565, LOC104826983, LOC104806156, LOC104801645, LOC104822404
